Organism: Gossypium raimondii
Source: PlantRegMap
Method: promoter scan with the factor's binding motif, no further support

Genes with the motif in their promoter (1223):
Gorai.001G100100, Gorai.012G042300, Gorai.001G154300, Gorai.002G242000, Gorai.009G037200, Gorai.002G241800, Gorai.013G141300, Gorai.011G259500, Gorai.002G154900, Gorai.009G156300, Gorai.002G235700, Gorai.010G106400, Gorai.009G413800, Gorai.007G210200, Gorai.007G063700, Gorai.010G160400, Gorai.009G065100, Gorai.010G211900, Gorai.010G139100, Gorai.004G165300, Gorai.003G128200, Gorai.013G136300, Gorai.011G070300, Gorai.002G171000, Gorai.008G270500,
Gorai.013G185100, Gorai.008G185800, Gorai.010G067000, Gorai.010G082300, Gorai.008G235300, Gorai.006G200400, Gorai.011G294900, Gorai.006G188900, Gorai.005G099200, Gorai.012G008100, Gorai.012G160000, Gorai.008G298200, Gorai.008G227400, Gorai.013G212700, Gorai.001G134200, Gorai.004G035100, Gorai.013G016600, Gorai.002G132600, Gorai.001G182200, Gorai.012G182700, Gorai.011G287300, Gorai.005G095500, Gorai.009G235400, Gorai.003G149600, Gorai.001G077800,
Gorai.005G134200, Gorai.005G227500, Gorai.007G239100, Gorai.009G410000, Gorai.013G248300, Gorai.009G044600, Gorai.008G264800, Gorai.007G080000, Gorai.008G040300, Gorai.012G158100, Gorai.002G140100, Gorai.007G237800, Gorai.013G114300, Gorai.013G004800, Gorai.008G261400, Gorai.013G011100, Gorai.013G259500, Gorai.009G199100, Gorai.008G130800, Gorai.001G220000, Gorai.006G021900, Gorai.004G234000, Gorai.013G146200, Gorai.004G029900, Gorai.010G156000,
Gorai.007G101300, Gorai.008G019200, Gorai.001G076400, Gorai.003G112200, Gorai.007G077300, Gorai.008G237100, Gorai.007G120800, Gorai.004G215700, Gorai.003G007400, Gorai.007G235100, Gorai.001G218900, Gorai.009G121000, Gorai.002G105400, Gorai.009G050200, Gorai.001G066500, Gorai.002G017900, Gorai.008G233200, Gorai.012G104900, Gorai.002G136200, Gorai.001G226500, Gorai.002G168800, Gorai.013G141400, Gorai.003G088200, Gorai.005G268300, Gorai.007G329900,
Gorai.003G153000, Gorai.001G154800, Gorai.007G237600, Gorai.010G197800, Gorai.009G334000, Gorai.006G156800, Gorai.010G040000, Gorai.005G034900, Gorai.013G240800, Gorai.005G249300, Gorai.005G073500, Gorai.009G352700, Gorai.004G174000, Gorai.007G129700, Gorai.002G268200, Gorai.013G130500, Gorai.003G123500, Gorai.010G140300, Gorai.012G030400, Gorai.004G063800, Gorai.001G075700, Gorai.007G108800, Gorai.007G134400, Gorai.012G053400, Gorai.009G133800,
Gorai.008G134600, Gorai.008G135600, Gorai.001G000700, Gorai.004G236300, Gorai.010G005700, Gorai.004G156600, Gorai.006G214200, Gorai.006G007300, Gorai.013G086400, Gorai.002G077000, Gorai.004G109900, Gorai.009G345800, Gorai.002G205100, Gorai.009G374500, Gorai.010G103400, Gorai.002G195400, Gorai.009G188600, Gorai.011G079500, Gorai.011G125800, Gorai.004G149000, Gorai.007G312800, Gorai.009G006800, Gorai.N013700, Gorai.009G145600, Gorai.012G134900,
Gorai.001G109200, Gorai.012G149100, Gorai.007G153600, Gorai.003G064500, Gorai.007G241900, Gorai.003G065500, Gorai.009G000600, Gorai.N008300, Gorai.002G059600, Gorai.008G035200, Gorai.007G334400, Gorai.012G182800, Gorai.009G388500, Gorai.009G191700, Gorai.009G048400, Gorai.009G062800, Gorai.007G025600, Gorai.001G117100, Gorai.008G232600, Gorai.007G258700, Gorai.011G189300, Gorai.004G079800, Gorai.007G038900, Gorai.003G150400, Gorai.013G086200,
Gorai.002G152100, Gorai.005G114500, Gorai.004G129400, Gorai.009G029400, Gorai.005G043500, Gorai.012G142600, Gorai.009G071000, Gorai.003G011600, Gorai.007G080100, Gorai.002G261100, Gorai.006G250300, Gorai.009G420100, Gorai.002G231300, Gorai.007G285900, Gorai.006G059500, Gorai.003G085400, Gorai.011G250200, Gorai.013G219900, Gorai.004G232100, Gorai.013G044700, Gorai.009G017500, Gorai.010G154300, Gorai.005G118900, Gorai.009G158700, Gorai.010G029300,
Gorai.002G064800, Gorai.009G388400, Gorai.008G165600, Gorai.008G253600, Gorai.010G075300, Gorai.005G053600, Gorai.010G238900, Gorai.013G065600, Gorai.009G328300, Gorai.008G017800, Gorai.010G151400, Gorai.008G257100, Gorai.005G048400, Gorai.001G253900, Gorai.010G232300, Gorai.005G044100, Gorai.004G199500, Gorai.001G036200, Gorai.009G333100, Gorai.013G141200, Gorai.003G074200, Gorai.001G049300, Gorai.003G004900, Gorai.003G031100, Gorai.008G262800,
Gorai.005G037300, Gorai.013G121300, Gorai.013G093000, Gorai.006G105500, Gorai.004G285500, Gorai.009G398200, Gorai.008G263400, Gorai.009G099100, Gorai.006G091400, Gorai.007G283800, Gorai.007G232800, Gorai.011G148900, Gorai.005G056200, Gorai.001G151500, Gorai.009G177000, Gorai.004G075700, Gorai.001G232000, Gorai.003G096100, Gorai.010G222200, Gorai.003G117700, Gorai.013G000700, Gorai.002G116900, Gorai.009G336000, Gorai.006G148900, Gorai.006G138300,
Gorai.002G117100, Gorai.009G097500, Gorai.005G214300, Gorai.002G241600, Gorai.010G018300, Gorai.002G245800, Gorai.013G010800, Gorai.010G078100, Gorai.004G219900, Gorai.011G061800, Gorai.004G153800, Gorai.003G178500, Gorai.003G148000, Gorai.003G131200, Gorai.001G096300, Gorai.005G022800, Gorai.006G091600, Gorai.007G330300, Gorai.009G057000, Gorai.003G072100, Gorai.013G245600, Gorai.009G063200, Gorai.006G134800, Gorai.007G248200, Gorai.010G124600,
Gorai.001G033800, Gorai.003G012100, Gorai.007G218100, Gorai.010G256200, Gorai.007G091200, Gorai.005G203400, Gorai.005G245600, Gorai.010G252200, Gorai.004G015400, Gorai.013G206400, Gorai.008G296900, Gorai.010G029800, Gorai.002G057300, Gorai.011G063900, Gorai.011G192500, Gorai.001G083600, Gorai.004G002700, Gorai.005G231000, Gorai.005G020300, Gorai.005G244700, Gorai.011G073100, Gorai.007G049200, Gorai.002G085500, Gorai.003G159000, Gorai.007G191500,
Gorai.012G061800, Gorai.008G210100, Gorai.007G337700, Gorai.007G212200, Gorai.007G229600, Gorai.009G002400, Gorai.001G165700, Gorai.012G159900, Gorai.008G012500, Gorai.010G080200, Gorai.004G196200, Gorai.010G210700, Gorai.003G053500, Gorai.003G069800, Gorai.006G141200, Gorai.010G094100, Gorai.013G156400, Gorai.004G177100, Gorai.009G419800, Gorai.009G392700, Gorai.008G221300, Gorai.005G138400, Gorai.003G121500, Gorai.013G193100, Gorai.007G119900,
Gorai.010G110200, Gorai.013G234700, Gorai.007G184900, Gorai.002G060100, Gorai.011G054200, Gorai.006G178100, Gorai.001G002600, Gorai.002G102800, Gorai.010G016200, Gorai.002G229800, Gorai.009G309000, Gorai.004G271800, Gorai.004G270100, Gorai.013G040600, Gorai.007G301300, Gorai.009G185800, Gorai.012G077700, Gorai.006G157100, Gorai.009G088700, Gorai.009G330500, Gorai.006G228300, Gorai.001G170400, Gorai.002G126000, Gorai.002G077500, Gorai.006G099100,
Gorai.007G083800, Gorai.005G020600, Gorai.012G136900, Gorai.008G080000, Gorai.009G246600, Gorai.002G101800, Gorai.011G030400, Gorai.002G015500, Gorai.013G075200, Gorai.007G294500, Gorai.012G079500, Gorai.011G166700, Gorai.009G353900, Gorai.010G209400, Gorai.013G179500, Gorai.012G027900, Gorai.013G057500, Gorai.007G013000, Gorai.013G140900, Gorai.010G077500, Gorai.013G135500, Gorai.001G241400, Gorai.005G036600, Gorai.013G044600, Gorai.007G287300,
Gorai.009G373300, Gorai.002G244700, Gorai.011G026200, Gorai.008G067600, Gorai.011G237400, Gorai.010G171800, Gorai.009G037000, Gorai.002G024700, Gorai.005G178500, Gorai.004G053600, Gorai.003G129000, Gorai.011G166600, Gorai.007G128900, Gorai.011G126200, Gorai.004G148300, Gorai.001G166000, Gorai.008G010400, Gorai.001G095300, Gorai.009G123500, Gorai.008G033400, Gorai.010G141700, Gorai.008G107100, Gorai.002G265500, Gorai.012G023600, Gorai.010G099700,
Gorai.008G014700, Gorai.009G135700, Gorai.007G201800, Gorai.012G018100, Gorai.006G206500, Gorai.007G012700, Gorai.009G013300, Gorai.006G092500, Gorai.009G144700, Gorai.008G052100, Gorai.009G096200, Gorai.007G133700, Gorai.006G127300, Gorai.013G135400, Gorai.008G004400, Gorai.002G222500, Gorai.011G142600, Gorai.004G172600, Gorai.009G127700, Gorai.003G123900, Gorai.009G375100, Gorai.013G031800, Gorai.013G057700, Gorai.008G233600, Gorai.005G034500,
Gorai.005G241300, Gorai.008G011000, Gorai.005G214400, Gorai.008G236500, Gorai.002G202300, Gorai.012G005300, Gorai.007G136100, Gorai.007G073900, Gorai.005G043000, Gorai.004G194700, Gorai.006G266600, Gorai.012G176500, Gorai.004G239400, Gorai.011G226400, Gorai.002G174000, Gorai.008G229000, Gorai.008G201900, Gorai.011G247900, Gorai.010G212700, Gorai.007G316400, Gorai.011G247600, Gorai.002G233300, Gorai.N006200, Gorai.010G174400, Gorai.009G201700,
Gorai.009G164800, Gorai.008G062300, Gorai.003G035600, Gorai.007G264900, Gorai.008G297600, Gorai.001G016800, Gorai.005G001400, Gorai.006G220900, Gorai.009G179000, Gorai.001G073200, Gorai.001G102100, Gorai.007G300500, Gorai.007G279600, Gorai.004G239300, Gorai.009G316600, Gorai.011G149300, Gorai.004G222500, Gorai.005G065000, Gorai.007G049300, Gorai.009G084700, Gorai.002G147900, Gorai.006G144300, Gorai.009G028500, Gorai.007G088400, Gorai.001G142700,
Gorai.010G073200, Gorai.003G119900, Gorai.009G264500, Gorai.007G094900, Gorai.002G139700, Gorai.012G168800, Gorai.011G211700, Gorai.013G242300, Gorai.002G065700, Gorai.004G073400, Gorai.009G243100, Gorai.003G083500, Gorai.003G043000, Gorai.010G086100, Gorai.013G212000, Gorai.002G135200, Gorai.013G136100, Gorai.007G170000, Gorai.005G135200, Gorai.011G059300, Gorai.007G218400, Gorai.006G221600, Gorai.009G353600, Gorai.007G056800, Gorai.010G166500,
Gorai.004G219200, Gorai.012G044600, Gorai.001G022400, Gorai.010G217100, Gorai.002G097600, Gorai.007G259900, Gorai.010G143000, Gorai.006G047200, Gorai.008G170700, Gorai.010G012900, Gorai.007G154600, Gorai.010G212900, Gorai.006G058900, Gorai.012G182100, Gorai.012G096800, Gorai.003G116100, Gorai.005G062900, Gorai.006G102100, Gorai.004G075200, Gorai.003G164300, Gorai.005G141200, Gorai.006G171500, Gorai.013G016900, Gorai.013G112400, Gorai.008G218300,
Gorai.007G114100, Gorai.007G173300, Gorai.004G208200, Gorai.007G152100, Gorai.011G266600, Gorai.013G068000, Gorai.011G295600, Gorai.013G058700, Gorai.013G088200, Gorai.005G188600, Gorai.002G150200, Gorai.007G379400, Gorai.004G051800, Gorai.007G362100, Gorai.007G105000, Gorai.013G208900, Gorai.002G003000, Gorai.006G195300, Gorai.013G135900, Gorai.006G190100, Gorai.002G002500, Gorai.002G229900, Gorai.008G236300, Gorai.010G078500, Gorai.001G008200,
Gorai.003G138800, Gorai.009G130500, Gorai.007G163400, Gorai.011G070100, Gorai.001G024500, Gorai.009G274100, Gorai.013G251500, Gorai.013G213800, Gorai.010G186700, Gorai.002G101500, Gorai.011G182200, Gorai.008G179200, Gorai.001G199500, Gorai.012G048500, Gorai.007G037200, Gorai.009G224000, Gorai.009G206000, Gorai.005G046900, Gorai.013G222700, Gorai.007G202900, Gorai.007G282100, Gorai.008G111300, Gorai.006G067800, Gorai.006G121300, Gorai.005G161700,
Gorai.008G295700, Gorai.007G131000, Gorai.009G272000, Gorai.001G232300, Gorai.002G163100, Gorai.003G163900, Gorai.008G107300, Gorai.007G062400, Gorai.012G148600, Gorai.002G253500, Gorai.012G127600, Gorai.001G004700, Gorai.008G240400, Gorai.006G179200, Gorai.009G442200, Gorai.002G224300, Gorai.004G077800, Gorai.005G120800, Gorai.008G209900, Gorai.002G080900, Gorai.009G452400, Gorai.003G152400, Gorai.007G203900, Gorai.006G163200, Gorai.005G160600,
Gorai.013G136500, Gorai.006G185000, Gorai.005G246000, Gorai.002G118700, Gorai.004G077300, Gorai.007G144900, Gorai.008G217900, Gorai.003G055900, Gorai.001G010600, Gorai.002G111900, Gorai.001G005300, Gorai.009G379400, Gorai.008G109000, Gorai.009G000700, Gorai.012G169100, Gorai.006G110500, Gorai.005G254800, Gorai.007G370800, Gorai.007G352200, Gorai.006G192300, Gorai.007G342100, Gorai.010G027200, Gorai.013G010200, Gorai.013G185900, Gorai.002G167600,
Gorai.003G138900, Gorai.002G248200, Gorai.013G059300, Gorai.011G098100, Gorai.013G085300, Gorai.001G160200, Gorai.009G108600, Gorai.010G050400, Gorai.007G220300, Gorai.009G214000, Gorai.006G138500, Gorai.012G162600, Gorai.009G001200, Gorai.009G276200, Gorai.009G420000, Gorai.007G044900, Gorai.005G000500, Gorai.013G110300, Gorai.001G232200, Gorai.008G259500, Gorai.011G291000, Gorai.007G143600, Gorai.006G117800, Gorai.012G127000, Gorai.006G238500,
Gorai.012G017100, Gorai.007G369900, Gorai.003G134000, Gorai.001G076300, Gorai.009G183700, Gorai.002G085600, Gorai.008G108800, Gorai.007G035600, Gorai.001G231900, Gorai.009G185300, Gorai.007G105900, Gorai.010G093300, Gorai.012G082900, Gorai.011G224900, Gorai.002G046800, Gorai.009G419900, Gorai.007G036800, Gorai.008G005800, Gorai.009G417800, Gorai.009G452500, Gorai.009G100300, Gorai.009G131800, Gorai.008G098200, Gorai.002G251600, Gorai.002G222800,
Gorai.013G022200, Gorai.008G108500, Gorai.010G188800, Gorai.013G013500, Gorai.008G170800, Gorai.009G136000, Gorai.009G270200, Gorai.010G161100, Gorai.005G150500, Gorai.005G073700, Gorai.001G266600, Gorai.001G088200, Gorai.008G192400, Gorai.007G235900, Gorai.002G182800, Gorai.006G146900, Gorai.005G188300, Gorai.002G086400, Gorai.010G181400, Gorai.007G201200, Gorai.008G018100, Gorai.013G230300, Gorai.008G029600, Gorai.002G236500, Gorai.008G265500,
Gorai.005G182400, Gorai.008G291700, Gorai.005G037100, Gorai.005G003000, Gorai.002G021500, Gorai.008G259600, Gorai.011G238700, Gorai.001G119600, Gorai.011G237900, Gorai.007G049000, Gorai.006G160900, Gorai.005G046800, Gorai.011G165500, Gorai.007G349200, Gorai.009G068800, Gorai.013G209700, Gorai.005G012700, Gorai.007G112300, Gorai.003G025600, Gorai.005G076600, Gorai.007G053000, Gorai.009G205100, Gorai.003G034600, Gorai.007G330100, Gorai.007G271500,
Gorai.009G214700, Gorai.002G074300, Gorai.013G137600, Gorai.012G153600, Gorai.001G182900, Gorai.011G199200, Gorai.001G238300, Gorai.004G030100, Gorai.001G094700, Gorai.010G031500, Gorai.011G188200, Gorai.011G195200, Gorai.004G060500, Gorai.008G290000, Gorai.007G131700, Gorai.007G267100, Gorai.006G173900, Gorai.010G098100, Gorai.011G137500, Gorai.005G061300, Gorai.003G186600, Gorai.006G127200, Gorai.009G236800, Gorai.010G016400, Gorai.005G111700,
Gorai.001G080800, Gorai.012G009600, Gorai.011G100800, Gorai.006G220400, Gorai.010G244900, Gorai.004G136600, Gorai.003G128000, Gorai.004G006300, Gorai.012G127900, Gorai.006G142800, Gorai.010G092100, Gorai.006G182200, Gorai.007G337300, Gorai.006G167600, Gorai.002G103600, Gorai.002G019300, Gorai.013G236700, Gorai.012G166400, Gorai.007G218200, Gorai.008G083300, Gorai.007G147800, Gorai.003G182900, Gorai.009G113300, Gorai.005G220300, Gorai.N023600,
Gorai.008G126800, Gorai.009G375300, Gorai.007G093500, Gorai.011G082900, Gorai.011G033100, Gorai.001G225700, Gorai.001G187000, Gorai.008G092700, Gorai.002G028100, Gorai.007G245900, Gorai.011G149200, Gorai.008G103500, Gorai.010G058200, Gorai.005G037200, Gorai.005G057500, Gorai.001G225800, Gorai.007G233500, Gorai.002G266300, Gorai.008G293000, Gorai.009G168700, Gorai.012G177400, Gorai.011G091700, Gorai.007G211100, Gorai.008G033700, Gorai.003G170400,
Gorai.009G410200, Gorai.004G200600, Gorai.007G158400, Gorai.013G078200, Gorai.010G167300, Gorai.004G170300, Gorai.006G134700, Gorai.008G209100, Gorai.007G008200, Gorai.013G157900, Gorai.002G263500, Gorai.005G142500, Gorai.006G072400, Gorai.013G241700, Gorai.006G089100, Gorai.009G170100, Gorai.008G248700, Gorai.003G165000, Gorai.012G122400, Gorai.006G007200, Gorai.007G339600, Gorai.011G038000, Gorai.011G168300, Gorai.004G217200, Gorai.012G169800,
Gorai.010G206200, Gorai.011G199000, Gorai.007G146900, Gorai.004G091800, Gorai.002G052600, Gorai.003G177900, Gorai.004G223600, Gorai.004G284900, Gorai.012G119400, Gorai.002G149400, Gorai.009G069900, Gorai.009G211300, Gorai.005G236200, Gorai.009G368700, Gorai.005G265700, Gorai.007G113600, Gorai.007G336100, Gorai.001G099400, Gorai.006G109000, Gorai.006G267600, Gorai.003G132000, Gorai.013G064900, Gorai.006G221000, Gorai.012G012100, Gorai.005G174700,
Gorai.004G070200, Gorai.002G093000, Gorai.006G105400, Gorai.013G175900, Gorai.009G182300, Gorai.005G018700, Gorai.010G078700, Gorai.005G097900, Gorai.007G260100, Gorai.010G245600, Gorai.002G196400, Gorai.010G182200, Gorai.003G019800, Gorai.013G135300, Gorai.008G035300, Gorai.007G045900, Gorai.008G147100, Gorai.011G129500, Gorai.008G044200, Gorai.005G073100, Gorai.011G116500, Gorai.004G140100, Gorai.005G245100, Gorai.009G452300, Gorai.004G283900,
Gorai.002G185600, Gorai.013G055800, Gorai.005G222300, Gorai.003G027800, Gorai.001G151400, Gorai.002G112500, Gorai.001G220400, Gorai.008G213000, Gorai.005G114000, Gorai.008G099500, Gorai.001G234200, Gorai.013G064000, Gorai.012G186700, Gorai.007G167500, Gorai.008G022400, Gorai.009G247600, Gorai.007G177600, Gorai.001G159900, Gorai.012G145600, Gorai.013G072600, Gorai.008G168300, Gorai.005G198100, Gorai.002G132100, Gorai.006G022100, Gorai.010G016000,
Gorai.005G016300, Gorai.001G174100, Gorai.008G213700, Gorai.010G123400, Gorai.011G169400, Gorai.009G300700, Gorai.009G268000, Gorai.013G051000, Gorai.001G123100, Gorai.001G274800, Gorai.005G066900, Gorai.011G258200, Gorai.006G263000, Gorai.008G030400, Gorai.009G154600, Gorai.004G107300, Gorai.008G192200, Gorai.004G186800, Gorai.008G268900, Gorai.008G204600, Gorai.013G000900, Gorai.002G045500, Gorai.005G146400, Gorai.001G013200, Gorai.004G183400,
Gorai.001G164200, Gorai.010G083200, Gorai.008G167000, Gorai.006G191700, Gorai.006G001700, Gorai.010G012200, Gorai.006G039500, Gorai.006G190300, Gorai.013G142300, Gorai.008G169000, Gorai.013G111400, Gorai.009G059300, Gorai.010G183600, Gorai.009G128600, Gorai.007G241300, Gorai.006G127600, Gorai.011G290900, Gorai.010G205000, Gorai.009G424300, Gorai.007G305300, Gorai.010G014300, Gorai.008G108900, Gorai.004G283200, Gorai.005G174200, Gorai.011G177500,
Gorai.003G013700, Gorai.004G110400, Gorai.001G233100, Gorai.010G091800, Gorai.009G082600, Gorai.009G013400, Gorai.013G073500, Gorai.003G076100, Gorai.009G284700, Gorai.008G095800, Gorai.009G244700, Gorai.001G068400, Gorai.007G067800, Gorai.005G068500, Gorai.009G176900, Gorai.001G176500, Gorai.008G166100, Gorai.002G045100, Gorai.012G048400, Gorai.003G015100, Gorai.009G142400, Gorai.007G115900, Gorai.010G216600, Gorai.008G137200, Gorai.001G029400,
Gorai.009G097100, Gorai.001G254100, Gorai.007G256600, Gorai.011G013800, Gorai.003G150500, Gorai.011G174400, Gorai.001G069300, Gorai.001G109600, Gorai.013G127700, Gorai.013G132000, Gorai.005G005000, Gorai.006G055300, Gorai.001G167900, Gorai.010G073900, Gorai.005G176700, Gorai.009G022300, Gorai.008G141900, Gorai.012G157900, Gorai.007G342300, Gorai.007G219200, Gorai.002G087700, Gorai.001G179300, Gorai.008G046800, Gorai.011G115900, Gorai.004G111800,
Gorai.001G142600, Gorai.011G244300, Gorai.008G285900, Gorai.009G019400, Gorai.001G029300, Gorai.008G266900, Gorai.001G233900, Gorai.004G056000, Gorai.011G101400, Gorai.008G178200, Gorai.013G030300, Gorai.003G080900, Gorai.013G151000, Gorai.012G068400, Gorai.009G224100, Gorai.004G147500, Gorai.005G074700, Gorai.012G025500, Gorai.001G066000, Gorai.010G006900, Gorai.006G267500, Gorai.006G246700, Gorai.001G242200, Gorai.006G088000, Gorai.005G250000,
Gorai.001G003200, Gorai.001G199600, Gorai.009G030800, Gorai.013G159600, Gorai.001G053000, Gorai.005G205700, Gorai.005G093100, Gorai.007G231500, Gorai.008G173800, Gorai.010G145700, Gorai.010G155900, Gorai.005G241600, Gorai.002G205000, Gorai.013G199500, Gorai.007G069500, Gorai.002G104000, Gorai.011G123700, Gorai.013G120900, Gorai.003G098300, Gorai.009G308700, Gorai.013G115000, Gorai.010G191400, Gorai.010G052700, Gorai.001G102000, Gorai.011G198500,
Gorai.007G189200, Gorai.005G096700, Gorai.N024900, Gorai.004G126200, Gorai.007G157900, Gorai.010G005000, Gorai.008G190500, Gorai.009G063100, Gorai.007G266700, Gorai.006G244600, Gorai.006G006900, Gorai.008G057400, Gorai.008G151300, Gorai.008G058700, Gorai.011G048300, Gorai.010G208400, Gorai.009G274400, Gorai.004G184200, Gorai.002G155500, Gorai.010G176800, Gorai.003G038000, Gorai.012G168900, Gorai.008G286900, Gorai.006G032400, Gorai.009G142500,
Gorai.013G036900, Gorai.008G223500, Gorai.009G044000, Gorai.006G257200, Gorai.008G188400, Gorai.004G089900, Gorai.013G074900, Gorai.009G007200, Gorai.008G131200, Gorai.005G234000, Gorai.008G198500, Gorai.001G113700, Gorai.011G075100, Gorai.008G002200, Gorai.009G134600, Gorai.012G185100, Gorai.007G035000, Gorai.010G209500, Gorai.011G150200, Gorai.002G176600, Gorai.010G035700, Gorai.013G135600, Gorai.003G066700, Gorai.011G040900, Gorai.007G309800,
Gorai.001G095600, Gorai.003G148700, Gorai.005G018200, Gorai.013G253600, Gorai.001G126000, Gorai.010G126000, Gorai.003G083200, Gorai.003G181100, Gorai.001G257700, Gorai.001G069700, Gorai.006G234900, Gorai.001G187900, Gorai.005G099400, Gorai.013G014600, Gorai.003G124300, Gorai.002G076100, Gorai.009G083000, Gorai.009G233000, Gorai.003G033200, Gorai.009G280600, Gorai.013G075700, Gorai.011G108000, Gorai.005G064400, Gorai.002G192700, Gorai.006G112300,
Gorai.010G060000, Gorai.012G074100, Gorai.005G123000, Gorai.006G272600, Gorai.008G245300, Gorai.008G219500, Gorai.008G105000, Gorai.005G008500, Gorai.011G125200, Gorai.006G263200, Gorai.004G031100, Gorai.012G146400, Gorai.005G215600, Gorai.003G038300, Gorai.006G188200, Gorai.004G177200, Gorai.007G154900, Gorai.003G006300, Gorai.001G081400, Gorai.007G303200, Gorai.006G263600, Gorai.002G083900, Gorai.011G041200, Gorai.001G150400, Gorai.005G192600,
Gorai.009G059400, Gorai.009G108100, Gorai.008G108000, Gorai.013G271000, Gorai.009G180400, Gorai.004G178200, Gorai.007G307500, Gorai.007G123400, Gorai.002G185200, Gorai.008G027300, Gorai.011G014700, Gorai.013G004000, Gorai.011G228500, Gorai.012G042600, Gorai.003G166000, Gorai.007G254100, Gorai.009G008600, Gorai.011G149800, Gorai.006G086400, Gorai.011G124200, Gorai.010G231000, Gorai.004G215900, Gorai.006G088400, Gorai.005G047100, Gorai.009G244200,
Gorai.011G241700, Gorai.011G112600, Gorai.001G057400, Gorai.011G030000, Gorai.009G305600, Gorai.010G108300, Gorai.012G060200, Gorai.001G065100, Gorai.009G288200, Gorai.003G111100, Gorai.001G014500, Gorai.013G234600, Gorai.011G166900, Gorai.002G137400, Gorai.013G252100, Gorai.003G045000, Gorai.012G046400, Gorai.011G234600, Gorai.001G065900, Gorai.010G211100, Gorai.011G248400, Gorai.008G067700, Gorai.009G092600, Gorai.009G444900, Gorai.013G148200,
Gorai.011G004800, Gorai.004G176900, Gorai.009G091100, Gorai.006G087900, Gorai.009G245900, Gorai.011G248900, Gorai.002G252600, Gorai.002G102900, Gorai.010G042100, Gorai.001G184900, Gorai.004G212200, Gorai.001G001900, Gorai.001G071000, Gorai.009G067200, Gorai.008G215200, Gorai.001G196900, Gorai.013G102400, Gorai.011G089900, Gorai.006G235700, Gorai.009G105200, Gorai.012G155000, Gorai.005G090700, Gorai.010G114200

Regulon: Gorai.010G025200 targets
